Pathway: Endocytosis - Haliotis rubra (blacklip abalone)
KEGG pathway hrj04144
Organism: Haliotis rubra (blacklip abalone) (Eukaryotes > Animals > other Protostomes > Mollusks)
The steps and any description are KEGG's general ones. This genome's genes are matched to them by orthology.
Class: Cellular Processes > Transport and catabolism

Endocytosis is a mechanism for cells to remove ligands, nutrients, and plasma membrane (PM) proteins, and lipids from the cell surface, bringing them into the cell interior. Transmembrane proteins entering through clathrin-dependent endocytosis (CDE) have sequences in their cytoplasmic domains that bind to the APs (adaptor-related protein complexes) and enable their rapid removal from the PM. In addition to APs and clathrin, there are numerous accessory proteins including dynamin. Depending on the various proteins that enter the endosome membrane, these cargoes are sorted to distinct destinations. Some cargoes, such as nutrient receptors, are recycled back to the PM. Ubiquitylated membrane proteins, such as activated growth-factor receptors, are sorted into intraluminal vesicles and eventually end up in the lysosome lumen via multivesicular endosomes (MVEs). There are distinct mechanisms of clathrin-independent endocytosis (CIE) depending upon the cargo and the cell type.

[Interactions and regulation (reference wiring, genes placed by orthology)]
* 124256316 [TGFBR1] phosphorylates 124274766 [SMAD3].
* The complex of 124282488 [SH3KBP1] + 124253377 [SH3GL]/124278847 [SH3GLB1] + 124290932 [CBL] binds 124258906 [EGFR] group (124258906 [EGFR], 124272352 [FGFR3], 124274368 [FGFR3], 124291905 [FGFR4]).
* The complex of 124284153 [EPN] + 124284031 [EPS15] binds 124258906 [EGFR] group.
* 124290932 [CBL] group (124290932 [CBL], 124253397 [NEDD4], 124291770 [TRAF6], 124281779 [TRAF6], 124264721 [RNF41], 124291803 [SMURF], 124260348 [WWP1]) ubiquitinates 124258906 [EGFR] group.
* 124267995 [SRC]/124271617 [SRC]/124271620 [SRC] phosphorylates 124282009 [CAV1] group (124282009 [CAV1], 124281958 [CAV3], 124281959 [CAV3], 124281960 [CAV3]).
* 124291274 [VPS45] binds 124252799 [RBSN]/124289036 [RBSN].
* 124252799 [RBSN]/124289036 [RBSN] binds 124290993 [EHD1].
* 124290993 [EHD1] binds 124262014 [RAB11FIP1_2_5].
* 124262014 [RAB11FIP1_2_5] binds 124292319 [RAB11A]/124286200 [RAB11B].
* 124259561 [CHMP5] binds 124283486 [VPS4]/124284475 [VPS4]/124285331 [VPS4].
* 124283486 [VPS4]/124284475 [VPS4]/124285331 [VPS4] binds 124259075 [VTA1].
* 124258435 [CHMP7] binds 124276880 [CHMP4A_B] group (124276880 [CHMP4A_B], 124276902 [CHMP4A_B], 124276905 [CHMP4A_B], 124276906 [CHMP4A_B], 124276907 [CHMP4A_B]).
* 124276880 [CHMP4A_B] group binds 124271095 [PDCD6IP]/124272495 [PDCD6IP].
* 124256627 [CHMP1]/124272207 [CHMP1] binds the complex of 124283486 [VPS4]/124284475 [VPS4]/124285331 [VPS4] + 124259075 [VTA1] and 124290593 [CHMP2A]/124263741 [CHMP2B].
* 124263791 [HGS] binds 124270524 [STAM]/124259195 [STAM]/124274237 [STAM].
* 124285772 [FAM125] binds 124271095 [PDCD6IP]/124272495 [PDCD6IP].

[Genes]
* 124267681: ADP-ribosylation factor 6 [K07941]
* 124283883: phosphatidylinositol 4-phosphate 5-kinase type-1 alpha-like isoform X1 [K00889; EC 2.7.1.68]
* 124278855: phosphatidylinositol 4-phosphate 5-kinase-like protein 1 [K13712; EC 2.7.1.68]
* 124273245: phospholipase D1-like [K01115; EC 3.1.4.4]
* 124257239: LOW QUALITY PROTEIN: dynamin-1-like [K01528; EC 3.6.5.5]
* 124282600: clathrin light chain B-like isoform X1 [K04645]
* 124283823: clathrin heavy chain 1 [K04646]
* 124254103: AP-2 complex subunit alpha-2-like [K11824]
* 124273363: AP-2 complex subunit mu-like [K11826]
* 124273692: AP-2 complex subunit sigma [K11827]
* 124256316: TGF-beta receptor type-1-like [K04674; EC 2.7.11.30]
* 124257006: LOW QUALITY PROTEIN: uncharacterized protein LOC124257006 [K04679]
* 124274766: mothers against decapentaplegic homolog 3-like [K23605]
* 124258906: epidermal growth factor receptor-like isoform X1 [K04361; EC 2.7.10.1]
* 124272352: vascular endothelial growth factor receptor kdr-like [K05094; EC 2.7.10.1]
* 124274368: fibroblast growth factor receptor 3-like isoform X1 [K05094; EC 2.7.10.1]
* 124291905: fibroblast growth factor receptor 4-like [K05095; EC 2.7.10.1]
* 124290932: E3 ubiquitin-protein ligase CBL-B-like isoform X1 [K04707; EC 2.3.2.27]
* 124282488: SH3 domain-containing kinase-binding protein 1-like isoform X1 [K12470]
* 124253377: endophilin-A3-like isoform X1 [K11247]
* 124278847: endophilin-B1-like isoform X1 [K11248]
* 124285019: LOW QUALITY PROTEIN: myc box-dependent-interacting protein 1-like [K12562]
* 124284153: epsin-2-like isoform X1 [K12471]
* 124284031: LOW QUALITY PROTEIN: epidermal growth factor receptor substrate 15-like 1 [K12472]
* 124252653: spartin-like [K19366]
* 124253397: E3 ubiquitin-protein ligase NEDD4-like isoform X1 [K10591; EC 2.3.2.26]
* 124291770: TNF receptor-associated factor 6-like [K03175; EC 2.3.2.27]
* 124281779: TNF receptor-associated factor 6-like [K03175; EC 2.3.2.27]
* 124264721: LOW QUALITY PROTEIN: E3 ubiquitin-protein ligase NRDP1-like [K11981; EC 2.3.2.27]
* 124291803: LOW QUALITY PROTEIN: E3 ubiquitin-protein ligase SMURF2-like [K04678; EC 2.3.2.26]
* 124260348: LOW QUALITY PROTEIN: NEDD4-like E3 ubiquitin-protein ligase WWP1 [K05633; EC 2.3.2.26]
* 124266830: low density lipoprotein receptor adapter protein 1-like [K12474]
* 124288673: disabled homolog 1-like [K12475]
* 124266637: beta-adrenergic receptor kinase 2-like [K00910; EC 2.7.11.15]
* 124282849: G protein-coupled receptor kinase 5-like [K08291; EC 2.7.11.16]
* 124277310: arrestin red cell-like isoform X1 [K04439]
* 124290953: uncharacterized protein LOC124290953 [K23612]
* 124287351: LOW QUALITY PROTEIN: actin-related protein 2-A-like [K17260]
* 124262528: actin-related protein 3-A [K18584]
* 124291697: actin-related protein 2/3 complex subunit 1A-B-like isoform X1 [K05757]
* 124260620: actin-related protein 2/3 complex subunit 2-like [K05758]
* 124283044: actin-related protein 2/3 complex subunit 3-A-like [K05756]
* 124256953: actin-related protein 2/3 complex subunit 4 [K05755]
* 124267415: actin-related protein 2/3 complex subunit 5-C-like [K05754]
* 124281736: LOW QUALITY PROTEIN: WAS/WASL-interacting protein family member 1-like [K19475]
* 124253898: LOW QUALITY PROTEIN: heat shock 70 kDa protein-like [K03283]
* 124278588: LOW QUALITY PROTEIN: heat shock 70 kDa protein cognate 4-like [K03283]
* 124266203: heat shock protein 70 B2-like [K03283]
* 124261993: LOW QUALITY PROTEIN: heat shock protein 70 B2-like [K03283]
* 124253899: LOW QUALITY PROTEIN: heat shock 70 kDa protein-like [K03283]
* 124288376: WASH complex subunit 4-like isoform X1 [K18465]
* 124253689: LOW QUALITY PROTEIN: WASH complex subunit 5-like [K18464]
* 124291293: WASH complex subunit 2-like [K18462]
* 124256296: LOW QUALITY PROTEIN: WASH complex subunit 1-like [K18461]
* 124280592: WASH complex subunit 3-like [K18463]
* 124282082: LOW QUALITY PROTEIN: F-actin-capping protein subunit alpha-like [K10364]
* 124260913: F-actin-capping protein subunit beta [K10365]
* 124253529: vacuolar protein sorting-associated protein 29 [K18467]
* 124270487: vacuolar protein sorting-associated protein 26B-like isoform X1 [K18466]
* 124271757: vacuolar protein sorting-associated protein 35-like [K18468]
* 124269030: sorting nexin-12-like [K17918]
* 124254200: ubiquitin carboxyl-terminal hydrolase 8-like [K11839; EC 3.4.19.12]
* 124274733: LOW QUALITY PROTEIN: ubiquitin carboxyl-terminal hydrolase 8-like [K11839; EC 3.4.19.12]
* 124264075: LOW QUALITY PROTEIN: STAM-binding protein-like A [K11866; EC 3.4.19.12]
* 124252922: ras-related protein Rab-7a [K07897; EC 3.6.5.2]
* 124263791: hepatocyte growth factor-regulated tyrosine kinase substrate-like isoform X1 [K12182]
* 124270524: uncharacterized protein LOC124270524 [K04705]
* 124259195: uncharacterized protein LOC124259195 [K04705]
* 124274237: signal transducing adapter molecule 2-like [K04705]
* 124282972: tumor susceptibility gene 101 protein-like [K12183]
* 124285772: multivesicular body subunit 12B-like [K12186]
* 124269281: LOW QUALITY PROTEIN: vacuolar protein sorting-associated protein 28 homolog [K12184]
* 124266890: vacuolar protein sorting-associated protein 37A-like isoform X1 [K12185]
* 124269554: vacuolar protein sorting-associated protein 37B-like [K12185]
* 124276695: vacuolar-sorting protein SNF8-like isoform X1 [K12188]
* 124272278: vacuolar protein-sorting-associated protein 36-like [K12190]
* 124255734: vacuolar protein-sorting-associated protein 25-like [K12189]
* 124279561: charged multivesicular body protein 6-like [K12195]
* 124276880: charged multivesicular body protein 4b-like [K12194]
* 124276902: charged multivesicular body protein 4b-like [K12194]
* 124276905: charged multivesicular body protein 4b-like [K12194]
* 124276906: charged multivesicular body protein 4c-like [K12194]
* 124276907: charged multivesicular body protein 4b-like [K12194]
* 124290593: charged multivesicular body protein 2a-like [K12191]
* 124263741: charged multivesicular body protein 2b-like [K12192]
* 124258435: charged multivesicular body protein 7-like isoform X1 [K15053]
* 124283486: vacuolar protein sorting-associated protein 4B-like isoform X1 [K12196]
* 124284475: vacuolar protein sorting-associated protein 4A-like [K12196]
* 124285331: vacuolar protein sorting-associated protein 4-like isoform X1 [K12196]
* 124259075: vacuolar protein sorting-associated protein VTA1 homolog [K12199]
* 124256627: charged multivesicular body protein 1b-like [K12197]
* 124272207: charged multivesicular body protein 1a-like [K12197]
* 124259561: charged multivesicular body protein 5-like [K12198]
* 124287565: IST1 homolog isoform X1 [K19476]
* 124271095: programmed cell death 6-interacting protein-like [K12200]
* 124272495: LOW QUALITY PROTEIN: programmed cell death 6-interacting protein-like [K12200]
* 124256632: cation-independent mannose-6-phosphate receptor-like [K06564]
* 124291832: sorting nexin-2-like [K17917]
* 124279365: sorting nexin-6-like [K17920]
* 124282400: sorting nexin-32-like [K17920]
* 124267995: tyrosine-protein kinase SRK2-like [K05704; EC 2.7.10.2]
* 124271617: tyrosine-protein kinase SRK2-like [K05704; EC 2.7.10.2]
* 124271620: LOW QUALITY PROTEIN: tyrosine-protein kinase SRK2-like [K05704; EC 2.7.10.2]
* 124263732: rho-related GTP-binding protein RhoA-B-like [K04513]
* 124263743: ras-like GTP-binding protein rhoA [K04513]
* 124258616: ras-like GTP-binding protein RHO [K04513]
* 124258619: LOW QUALITY PROTEIN: rho-related GTP-binding protein RhoA-C-like [K04513]
* 124273166: GTP-binding protein rho1-like [K04513]
* 124272711: folate receptor gamma-like [K13649]
* 124282009: caveolin-1-like [K06278]
* 124281958: caveolin-1-like [K12959]
* 124281959: caveolin-3-like [K12959]
* 124281960: caveolin-1-like [K12959]
* 124254701: LOW QUALITY PROTEIN: early endosome antigen 1-like [K12478]
* 124288531: ras-related protein Rab-5B-like [K07888]
* 124288539: ras-related protein RABF1-like [K07888]
* 124288504: ras-related protein Rab-5C-like [K07889]
* 124258264: uncharacterized protein LOC124258264 [K07889]
* 124286041: LOW QUALITY PROTEIN: rab GTPase-binding effector protein 1-like [K12480]
* 124252799: vacuolar segregation protein PEP7-like isoform X1 [K12481]
* 124289036: rabenosyn-5-like [K12481]
* 124271131: RUN and FYVE domain-containing protein 2-like isoform X1 [K12482]
* 124290993: EH domain-containing protein 3-like [K12483]
* 124291274: LOW QUALITY PROTEIN: vacuolar protein sorting-associated protein 45-like [K12479]
* 124273872: sorting nexin-4-like [K17919]
* 124259423: ras-related protein Rab-22A-like [K07891]
* 124274499: ras-related protein Rab-10-like [K07903]
* 124270425: ras-related protein Rab-8B-like isoform X1 [K07901]
* 124266054: ras-related protein Rab-35-like [K07876]
* 124283469: ras-related protein Rab-1A-like [K07876]
* 124292319: ras-related protein Rab-11A-like isoform X1 [K07904]
* 124286200: ras-related protein Rab-11B isoform X1 [K07905]
* 124262014: rab11 family-interacting protein 1-like isoform X1 [K12484]
* 124256908: LOW QUALITY PROTEIN: protrudin-like [K19368]
* 124285084: LOW QUALITY PROTEIN: kinesin heavy chain-like [K10396; EC 5.6.1.3]
* 124282562: rab11 family-interacting protein 4B-like isoform X1 [K12485]
* 124273617: LOW QUALITY PROTEIN: partitioning defective 3 homolog [K04237]
* 124285702: partitioning defective 6 homolog beta-like [K06093]
* 124260911: protein kinase C iota type-like isoform X1 [K06069; EC 2.7.11.13]
* 124288065: cell division control protein 42 homolog [K04393]
* 124277690: cell division control protein 42 homolog [K04393]
* 124279377: cdc42 homolog [K04393]
* 124279379: cdc42 homolog [K04393]
* 124279380: LOW QUALITY PROTEIN: cell division control protein 42 homolog [K04393]
* 124289888: cell division control protein 42 homolog [K04393]
* 124280008: cell division control protein 42 homolog [K04393]
* 124280010: cell division control protein 42 homolog [K04393]
* 124280017: cell division control protein 42 homolog [K04393]
* 124280103: cell division control protein 42 homolog [K04393]
* 124268829: cdc42 homolog [K04393]
* 124257086: cdc42 homolog [K04393]
* 124257092: cdc42 homolog [K04393]
* 124257093: LOW QUALITY PROTEIN: cdc42 homolog [K04393]
* 124257094: cdc42 homolog [K04393]
* 124275396: LOW QUALITY PROTEIN: stromal membrane-associated protein 1-like [K12486]
* 124271430: ARF GTPase-activating protein GIT2-like [K12487]
* 124259025: LOW QUALITY PROTEIN: arf-GAP with SH3 domain, ANK repeat and PH domain-containing protein 2-like [K12488]
* 124271896: arf-GAP with coiled-coil, ANK repeat and PH domain-containing protein 2-like isoform X1 [K12489]
* 124272488: arf-GAP with GTPase, ANK repeat and PH domain-containing protein 1-like isoform X1 [K12491]
* 124254349: LOW QUALITY PROTEIN: ADP-ribosylation factor GTPase-activating protein 1-like [K12492]
* 124283620: LOW QUALITY PROTEIN: ADP-ribosylation factor GTPase-activating protein 2-like [K12493]
* 124261391: PH and SEC7 domain-containing protein 2-like [K12494]
* 124272530: LOW QUALITY PROTEIN: IQ motif and SEC7 domain-containing protein 1-like [K12495]
* 124289381: cytohesin-1-like isoform X1 [K18441]
* 124260051: brefeldin A-inhibited guanine nucleotide-exchange protein 1-like isoform X1 [K18442]
* 124263776: Golgi-specific brefeldin A-resistance guanine nucleotide exchange factor 1-like [K18443]
* 124264871: ADP-ribosylation factor-like [K07937]
* 124279936: ADP-ribosylation factor 2 [K07937]
* 124267826: ADP-ribosylation factor 3-like [K07937]
* 124291592: LOW QUALITY PROTEIN: ADP-ribosylation factor 6-like [K07937]
* 124291594: ADP-ribosylation factor-like [K07937]
* 124291611: ADP-ribosylation factor 6-like [K07937]
* 124291613: ADP-ribosylation factor-like [K07937]
* 124291614: ADP-ribosylation factor 6-like [K07937]
* 124291615: ADP-ribosylation factor-like isoform X1 [K07937]
* 124291616: ADP-ribosylation factor-like [K07937]
* 124291629: ADP-ribosylation factor-like [K07937]
* 124258634: ADP-ribosylation factor 2-like [K07937]
* 124261903: LOW QUALITY PROTEIN: ADP-ribosylation factor 6-like [K07937]
* 124273453: ADP-ribosylation factor 4-like [K07939]
